Methane metabolism in unclassified Coprococcus (metagenomic species pangenome msp_1388)
Subsystem of Gut microbiome atlas model msp_1388, a genome-scale metabolic model of unclassified Coprococcus (metagenomic species pangenome msp_1388). It holds 6 reactions.
The model file names no subsystems; reactions are grouped by the subsystem or pathway that their identifiers have in BiGG, VMH, KEGG or MetaCyc, so a group may be only a fragment of its pathway.

- D-arabino-6-Phospho-hex-3-ulose ⇌ D-fructose-6-phosphate in the cytosol. rxn03644 (EC 5.-.-.-), no gene assigned.
- ATP + D-fructose-6-phosphate → ADP + D-fructose-1,6-bisphosphate in the cytosol. ATP:D-fructose-6-phosphate 1-phosphotransferase (EC 2.7.1.11), no gene assigned.
- H2O + D-fructose-1,6-bisphosphate → Phosphate + H+ + D-fructose-6-phosphate in the cytosol. D-Fructose-1,6-bisphosphate 1-phosphohydrolase (EC 3.1.3.11), no gene assigned.
- D-fructose-1,6-bisphosphate ⇌ Glycerone-phosphate + Glyceraldehyde3-phosphate in the cytosol. D-Fructose-1,6-bisphosphate D-glyceraldehyde-3-phosphate-lyase (EC 4.1.2.13), no gene assigned.
- Coenzyme F420 + H2 → Reduced coenzyme F420 in the cytosol. Hydrogen:(acceptor) oxidoreductase (EC 1.12.98.1), no gene assigned.
- H2O + Formylmethanofuran ⇌ Formate + Methanofuran in the cytosol. rxn07849 (EC 1.2.99.5), no gene assigned.